Oca2
Organism: Rattus norvegicus (translated from human by orthology)
Evidence: text mining, prediction, high-throughput screens or automatic expansion of pathway diagrams; not curated as such by hand
Identifier: Q4LEV3

Text-mined or predicted regulation:
- Pitx2 (Pituitary homeobox 2) induces transcription of Oca2 [ExTRI; PMID 22234890]
- Transcription factors without a cited paper, each regulates transcription of Oca2: A0A8I5ZMQ8, E2f4, Egr1, Esr1, Fos, Foxa1, Hnf4a, Spi1, Tfap2c, Tp53 [PAZAR, DoRothEA confidence D]